A KEGG organism pathway
Organism: Janibacter limosus (Prokaryotes > Bacteria > Actinomycetota > Janibacter)
Derived from the reference map by orthology, which does not show that the pathway is active here.
Only part of this genome's gene assignments is listed here.

Reaction sequence 1 (genes listed for only part of it)
(1) GTP => Formamidopyrimidine nucleoside triphosphate. GTP + H2O <=> Formamidopyrimidine nucleoside triphosphate (R00428, EC 3.5.4.16). Catalysed by GTP cyclohydrolase IA: folE (EXU32_01560), folE (EXU32_16375).
(2) Formamidopyrimidine nucleoside triphosphate => 2,5-Diaminopyrimidine nucleoside triphosphate. Formamidopyrimidine nucleoside triphosphate + H2O <=> 2,5-Diaminopyrimidine nucleoside triphosphate + Formate (R05046, EC 3.5.4.16). Catalysed by GTP cyclohydrolase IA: folE.
(3) 2,5-Diaminopyrimidine nucleoside triphosphate <=> 2,5-Diamino-6-(5'-triphosphoryl-3',4'-trihydroxy-2'-oxopentyl)-amino-4-oxopyrimidine (R05048, EC 3.5.4.16). Catalysed by GTP cyclohydrolase IA: folE.
(4) 2,5-Diamino-6-(5'-triphosphoryl-3',4'-trihydroxy-2'-oxopentyl)-amino-4-oxopyrimidine => 7,8-Dihydroneopterin 3'-triphosphate. 7,8-Dihydroneopterin 3'-triphosphate + H2O <=> 2,5-Diamino-6-(5'-triphosphoryl-3',4'-trihydroxy-2'-oxopentyl)-amino-4-oxopyrimidine (R04639, EC 3.5.4.16). Catalysed by GTP cyclohydrolase IA: folE.
(5) 7,8-Dihydroneopterin 3'-triphosphate => Dihydroneopterin phosphate. Reaction R04638.
(6) Dihydroneopterin phosphate => 7,8-Dihydroneopterin. Reaction R04621.
- Alternative to steps 5-6: 7,8-Dihydroneopterin 3'-triphosphate => 7,8-Dihydroneopterin. 7,8-Dihydroneopterin 3'-triphosphate + 3 H2O <=> 7,8-Dihydroneopterin + 3 Orthophosphate (R04620, EC 3.1.3.1). Catalysed by alkaline phosphatase D: EXU32_04580, EXU32_04720.
(7) 7,8-Dihydroneopterin => 6-(Hydroxymethyl)-7,8-dihydropterin. 7,8-Dihydroneopterin <=> Glycolaldehyde + 6-(Hydroxymethyl)-7,8-dihydropterin (R03504, EC 4.1.2.25). Catalysed by dihydroneopterin aldolase / 2-amino-4-hydroxy-6-hydroxymethyldihydropteridine diphosphokinase: folK (EXU32_01570).
(8) 6-(Hydroxymethyl)-7,8-dihydropterin => 6-Hydroxymethyl-7,8-dihydropterin diphosphate. ATP + 6-(Hydroxymethyl)-7,8-dihydropterin <=> AMP + 6-Hydroxymethyl-7,8-dihydropterin diphosphate (R03503, EC 2.7.6.3). Catalysed by dihydroneopterin aldolase / 2-amino-4-hydroxy-6-hydroxymethyldihydropteridine diphosphokinase: folK.
(9) From the product of step 7: 6-(Hydroxymethyl)-7,8-dihydropterin => Dihydropteroate. 6-(Hydroxymethyl)-7,8-dihydropterin + 4-Aminobenzoate <=> Dihydropteroate + H2O (R03066, EC 2.5.1.15). Catalysed by dihydropteroate synthase: folP (EXU32_01565), folP (EXU32_13645).
(10) From the product of step 8: 6-Hydroxymethyl-7,8-dihydropterin diphosphate => Dihydropteroate. 6-Hydroxymethyl-7,8-dihydropterin diphosphate + 4-Aminobenzoate <=> Diphosphate + Dihydropteroate (R03067, EC 2.5.1.15). Catalysed by dihydropteroate synthase: folP.
(11) Dihydropteroate => Dihydrofolate. ATP + Dihydropteroate + L-Glutamate <=> ADP + Orthophosphate + Dihydrofolate (R02237, EC 6.3.2.12, 6.3.2.17). Catalysed by dihydrofolate synthase / folylpolyglutamate synthase: EXU32_04210.
(12) Dihydrofolate <=> Tetrahydrofolate. Tetrahydrofolate + NAD+ <=> Dihydrofolate + NADH + H+ (R00936, EC 1.5.1.3). Catalysed by dihydrofolate reductase: EXU32_04360. Alternatively: Tetrahydrofolate + NADP+ <=> Dihydrofolate + NADPH + H+ (R00939, EC 1.5.1.3). Catalysed by dihydrofolate reductase: EXU32_04360.

Reaction sequence 2 (genes listed for only part of it)
(1) GTP => (8S)-3',8-Cyclo-7,8-dihydroguanosine 5'-triphosphate. GTP + S-Adenosyl-L-methionine + Reduced acceptor <=> (8S)-3',8-Cyclo-7,8-dihydroguanosine 5'-triphosphate + 5'-Deoxyadenosine + L-Methionine + Acceptor (R09394, EC 4.1.99.22). Catalysed by GTP 3',8-cyclase: moaA (EXU32_03850).
(2) (8S)-3',8-Cyclo-7,8-dihydroguanosine 5'-triphosphate => Precursor Z. (8S)-3',8-Cyclo-7,8-dihydroguanosine 5'-triphosphate + H2O <=> Precursor Z + Diphosphate (R11372, EC 4.6.1.17). Catalysed by cyclic pyranopterin monophosphate synthase: moaC (EXU32_03870).
(3) Precursor Z => Molybdopterin. Precursor Z + 2 Thiocarboxy-[sulfur-carrier protein] <=> Molybdopterin + 2 Sulfur-carrier protein (R09395, EC 2.8.1.12). Catalysed by molybdopterin synthase catalytic subunit: EXU32_03845.
(4) Molybdopterin => Adenylated molybdopterin. Reaction R09726.
(5) Adenylated molybdopterin => Molybdoenzyme molybdenum cofactor. Adenylated molybdopterin + Molybdate <=> Molybdoenzyme molybdenum cofactor + AMP + H2O (R09735, EC 2.10.1.1). Catalysed by molybdopterin molybdotransferase: EXU32_03875.

Further reactions
- GTP => 2,5-Diamino-6-(5-phospho-D-ribosylamino)pyrimidin-4(3H)-one. GTP + 4 H2O <=> Formate + 2,5-Diamino-6-(5-phospho-D-ribosylamino)pyrimidin-4(3H)-one + 2 Orthophosphate (R00425, EC 3.5.4.25). Catalysed by 3,4-dihydroxy 2-butanone 4-phosphate synthase / GTP cyclohydrolase II: EXU32_02620.
- Dihydrofolate <=> Folate. Dihydrofolate + NAD+ <=> Folate + NADH + H+ (R02235, EC 1.5.1.3). Catalysed by dihydrofolate reductase: EXU32_04360.
- Folate => Tetrahydrofolate. Tetrahydrofolate + 2 NAD+ <=> Folate + 2 NADH + 2 H+ (R00937, EC 1.5.1.3). Catalysed by dihydrofolate reductase: EXU32_04360.
- Tetrahydrofolate <=> THF-L-glutamate. ATP + Tetrahydrofolate + L-Glutamate <=> ADP + Orthophosphate + THF-L-glutamate (R00942, EC 6.3.2.17). Catalysed by dihydrofolate synthase / folylpolyglutamate synthase: EXU32_04210.
- Folate => Tetrahydrofolate. Tetrahydrofolate + 2 NADP+ <=> Folate + 2 NADPH + 2 H+ (R00940, EC 1.5.1.3). Catalysed by dihydrofolate reductase: EXU32_04360.
- Dihydrofolate <=> Folate. Dihydrofolate + NADP+ <=> Folate + NADPH + H+ (R02236, EC 1.5.1.3). Catalysed by dihydrofolate reductase: EXU32_04360.
- Tetrahydrobiopterin => 4a-Hydroxytetrahydrobiopterin. L-Phenylalanine + Tetrahydrobiopterin + Oxygen <=> L-Tyrosine + 4a-Hydroxytetrahydrobiopterin (R07211, EC 1.14.16.1). Catalysed by phenylalanine-4-hydroxylase: EXU32_01335.
- 4a-Hydroxytetrahydrobiopterin => Dihydrobiopterin. 4a-Hydroxytetrahydrobiopterin <=> Dihydrobiopterin + H2O (R04734, EC 4.2.1.96). Catalysed by 4a-hydroxytetrahydrobiopterin dehydratase: EXU32_14430.
- 7,8-Dihydrobiopterin => Tetrahydrobiopterin. Tetrahydrobiopterin + NADP+ <=> 7,8-Dihydrobiopterin + NADPH + H+ (R11765, EC 1.5.1.3). Catalysed by dihydrofolate reductase: EXU32_04360.
- Chorismate => 4-Amino-4-deoxychorismate. Chorismate + L-Glutamine <=> 4-Amino-4-deoxychorismate + L-Glutamate (R01716, EC 2.6.1.85). Catalysed by para-aminobenzoate synthetase component II: EXU32_15255; para-aminobenzoate synthetase component I: EXU32_07500.
- THF-polyglutamate <=> THF-polyglutamate. ATP + THF-polyglutamate(n) + L-Glutamate <=> ADP + Orthophosphate + THF-polyglutamate(n+1) (R04241, EC 6.3.2.17). Catalysed by dihydrofolate synthase / folylpolyglutamate synthase: EXU32_04210.

This pathway is Folate biosynthesis - Janibacter limosus.
KEGG pathway jli00790
Class: Metabolism > Metabolism of cofactors and vitamins
